A KEGG organism pathway
Organism: Microbacterium aurugineum (Prokaryotes > Bacteria > Actinomycetota > Microbacterium)
The steps and any description are KEGG's general ones. This genome's genes are matched to them by orthology.

Reactions
  Propanoyl-CoA <=> Propenoyl-CoA. Propanoyl-CoA + Oxygen <=> Propenoyl-CoA + Hydrogen peroxide (R12356, EC 1.3.3.6). Catalysed by acyl-CoA oxidase: KV397_14480.
  Propenoyl-CoA <=> 3-Hydroxypropionyl-CoA. 3-Hydroxypropionyl-CoA <=> Propenoyl-CoA + H2O (R03045, EC 4.2.1.17). Catalysed by enoyl-CoA hydratase: KV397_01995.
  3-Oxopropanoate => Acetyl-CoA. 3-Oxopropanoate + CoA + NAD+ <=> Acetyl-CoA + CO2 + NADH + H+ (R00705, EC 1.2.1.18, 1.2.1.27). Catalysed by malonate-semialdehyde dehydrogenase (acetylating) / methylmalonate-semialdehyde dehydrogenase: KV397_01730, KV397_01980, KV397_04755.
  3-Oxopropanoate => Acetyl-CoA. 3-Oxopropanoate + CoA + NADP+ <=> Acetyl-CoA + CO2 + NADPH + H+ (R00706, EC 1.2.1.18). Catalysed by malonate-semialdehyde dehydrogenase (acetylating) / methylmalonate-semialdehyde dehydrogenase: KV397_01730, KV397_01980, KV397_04755.
  beta-Alanine <=> 3-Oxopropanoate. beta-Alanine + 2-Oxoglutarate <=> 3-Oxopropanoate + L-Glutamate (R00908, EC 2.6.1.19, 2.6.1.55). Catalysed by 4-aminobutyrate aminotransferase / (S)-3-amino-2-methylpropionate transaminase / 5-aminovalerate transaminase: gabT (KV397_03810), KV397_12070; taurine---2-oxoglutarate transaminase: KV397_04750.
  beta-Alanine => Pantothenate. ATP + (R)-Pantoate + beta-Alanine <=> AMP + Diphosphate + Pantothenate (R02473, EC 6.3.2.1). Catalysed by pantoate--beta-alanine ligase: panC (KV397_15615).
  L-Aspartate => beta-Alanine. L-Aspartate <=> beta-Alanine + CO2 (R00489, EC 4.1.1.15). Catalysed by glutamate decarboxylase: KV397_01640.
  3-Aminopropanal => beta-Alanine. 3-Aminopropanal + NAD+ + H2O <=> beta-Alanine + NADH + H+ (R00904, EC 1.2.1.3). Catalysed by aldehyde dehydrogenase (NAD+): KV397_06595, KV397_16505.
  4-Aminobutyraldehyde => 4-Aminobutanoate. 4-Aminobutyraldehyde + NAD+ + H2O <=> 4-Aminobutanoate + NADH + H+ (R02549, EC 1.2.1.3). Catalysed by aldehyde dehydrogenase (NAD+): KV397_06595, KV397_16505.
  1,3-Diaminopropane => 3-Aminopropanal. 1,3-Diaminopropane + Oxygen + H2O <=> 3-Aminopropanal + Ammonia + Hydrogen peroxide (R03139, EC 1.4.3.21). Catalysed by primary-amine oxidase: KV397_00820, KV397_11565, KV397_12090.

This pathway is beta-Alanine metabolism - Microbacterium aurugineum.
KEGG pathway maug00410
Class: Metabolism > Metabolism of other amino acids
